GMP biosynthesis in Neotoma lepida

Class: Purine metabolism. Proteins placed by automatic annotation (unreviewed entries).

Other members. Genes: A6R68_07161 (A0A1A6GG81)
